Organism: Aquisalinus flavus. Proteins placed by automatic annotation (unreviewed entries).

Sub-pathway: pyridoxine 5'-phosphate from D-erythrose 4-phosphate
Step 4 of 5: 4-hydroxythreonine-4-phosphate dehydrogenase (EC 1.1.1.262). Genes: pdxA (GCM10011342_12320, A0A8J2V2M0)
  4-(phosphooxy)-L-threonine + NAD(+) = 3-amino-2-oxopropyl phosphate + CO2 + NADH [RHEA:32275]
Step 5 of 5: pyridoxine 5'-phosphate synthase (EC 2.6.99.2). Genes: pdxJ (GCM10011342_09840, A0A8J2V2N8)
  3-amino-2-oxopropyl phosphate + 1-deoxy-D-xylulose 5-phosphate = pyridoxine 5'-phosphate + phosphate + 2 H2O + H(+) [RHEA:15265]

Pathway: pyridoxine 5'-phosphate biosynthesis (cofactor biosynthesis) in Aquisalinus flavus.
